L-phenylalanine degradation in Flavobacterium rakeshii

Class: Amino-acid degradation. Proteins placed by automatic annotation (unreviewed entries).

Other members. Genes: fahA (GN157_04735, A0A6N8HDZ6)
